Ubiquinone and other terpenoid-quinone biosynthesis in Oceanobacillus sp. 143
Subsystem of Oceanobacillus_SEED_model (itsamit/GCM), a genome-scale metabolic model of Oceanobacillus sp. 143. It holds 14 reactions and 22 genes.
The model file names no subsystems; reactions are grouped by the subsystem or pathway that their identifiers have in BiGG, VMH, KEGG or MetaCyc, so a group may be only a fragment of its pathway.

1. L-Tyrosine:2-oxoglutarate aminotransferase, EC 2.6.1.1, 2.6.1.5, 2.6.1.57
   2-Oxoglutarate + L-Tyrosine <-> L-Glutamate + p-hydroxyphenylpyruvate  (cytosol_0)
   Genes: fig|6666666.1000604.peg.1529 or fig|6666666.1000604.peg.1530 or fig|6666666.1000604.peg.643 or fig|6666666.1000604.peg.4212 or fig|6666666.1000604.peg.642 or fig|6666666.1000604.peg.4212 or (fig|6666666.1000604.peg.641 and fig|6666666.1000604.peg.641)

2. Chorismate hydroxymutase, EC 5.4.4.2, 5.4.99.6
   Chorismate <-> Isochorismate  (cytosol_0)
   Genes: fig|6666666.1000604.peg.4303 or fig|6666666.1000604.peg.4303 or fig|6666666.1000604.peg.4303

3. 2 succinyl 5 enolpyruvyl 6 hydroxy 3 cyclohexene 1 carboxylate synthase, EC 2.2.1.9
   2-Oxoglutarate + H+ + Isochorismate -> CO2 + 2-Succinyl-5-enolpyruvyl-6-hydroxy-3-cyclohexene-1-carboxylate  (cytosol_0)
   Genes: fig|6666666.1000604.peg.4300 or fig|6666666.1000604.peg.4301 or fig|6666666.1000604.peg.4302 or fig|6666666.1000604.peg.4299

4. 2-succinyl-6-hydroxy-2,4-cyclohexadiene-1-carboxylate synthase, EC 4.2.99.20
   2-Succinyl-5-enolpyruvyl-6-hydroxy-3-cyclohexene-1-carboxylate -> Pyruvate + SHCHC  (cytosol_0)
   Genes: fig|6666666.1000604.peg.4297 or fig|6666666.1000604.peg.4296

5. 1R 6R 6 hydroxy 2 succinylcyclohexa 2 4 diene 1 carboxylate hydrolyase 2 succinylbenzoate forming, EC 4.2.1.113
   SHCHC -> H2O + Succinylbenzoate  (cytosol_0)
   Genes: fig|6666666.1000604.peg.2075 or fig|6666666.1000604.peg.2074 or fig|6666666.1000604.peg.2073

6. O-Succinylbenzoate:CoA ligase (AMP-forming), EC 6.2.1.26
   ATP + CoA + Succinylbenzoate -> PPi + AMP + H+ + Succinylbenzoyl-CoA  (cytosol_0)
   Genes: fig|6666666.1000604.peg.4292

7. 4 2 carboxyphenyl 4 oxobutanoyl CoA dehydratase cyclizing, EC 4.1.3.36
   H+ + Succinylbenzoyl-CoA -> H2O + 1,4-Dihydroxy-2-naphthoyl-CoA  (cytosol_0)
   Genes: fig|6666666.1000604.peg.4294 or fig|6666666.1000604.peg.4293 or fig|6666666.1000604.peg.2463 or fig|6666666.1000604.peg.2462

8. all trans octaprenyl diphosphate 4 hydroxybenzoate 3 octaprenyltransferase, EC 2.5.1.-, 2.5.1.39
   4-Hydroxybenzoate + Farnesylfarnesylgeraniol -> H+ + 3-Octaprenyl-4-hydroxybenzoate + PPi  (cytosol_0)
   Genes: unknown gene

9. 3 octaprenyl 4 hydroxybenzoate carboxy lyase, EC 4.1.1.-
   3-Octaprenyl-4-hydroxybenzoate + H+ -> 2-Octaprenylphenol + CO2  (cytosol_0)
   Genes: unknown gene

10. rxn03394, EC 1.14.13.-
   NADPH + O2 + H+ + 2-Octaprenylphenol -> H2O + NADP + 2-Octaprenyl-6-hydroxyphenol  (cytosol_0)
   Genes: fig|6666666.1000604.peg.5870

11. S adenosyl L methionine 3 all trans octaprenylbenzene 1 2 diol 2 O methyltransferase, EC 2.1.1.222
   S-Adenosyl-L-methionine + 2-Octaprenyl-6-hydroxyphenol -> H+ + 2-Octaprenyl-6-methoxyphenol + S-Adenosyl-homocysteine  (cytosol_0)
   Genes: unknown gene

12. rxn03397_c0, EC 2.1.1.201
   2-Octaprenyl-6-methoxy-1,4-benzoquinone + S-Adenosyl-L-methionine -> S-Adenosyl-homocysteine + 2-Octaprenyl-3-methyl-6-methoxy-1,4-benzoquinone + H+  (cytosol_0)
   Genes: unknown gene

13. 2 Octaprenyl 3 methyl 6 methoxy 1 4 benzoquinone NADPH2 oxygen oxidoreductase, EC 1.14.13.-
   2-Octaprenyl-3-methyl-6-methoxy-1,4-benzoquinone + NADPH + O2 + H+ -> H2O + 2-Octaprenyl-3-methyl-5-hydroxy-6-methoxy-1,4-benzoquinone + NADP  (cytosol_0)
   Genes: unknown gene

14. 3-demethylubiquinone-9 3-o-methyltransferase, EC 2.1.1.64
   S-Adenosyl-L-methionine + 2-Octaprenyl-3-methyl-5-hydroxy-6-methoxy-1,4-benzoquinone -> H+ + S-Adenosyl-homocysteine + Ubiquinone-8  (cytosol_0)
   Genes: unknown gene